One subsystem of AGORA2 Marvinbryantia foexigens I 52 DSM 14469, a genome-scale metabolic model of Marvinbryantia foexigens I 52 DSM 14469, version 2.01: 11 reactions and 11 genes.
Reactions are grouped by the subsystem they have in other AGORA2 strains.

1. adenylsuccinate lyase, EC 4.3.2.2
   N6-(1,2-Dicarboxyethyl)-AMP <-> AMP + Fumarate  (cytoplasm)
   Genes: 478749.5.peg.890
   Rhea 16856; KEGG R01083; MetaNetX MNXR95493

2. adenylosuccinate lyase, EC 4.3.2.2
   (S)-2-[5-Amino-1-(5-phospho-D-ribosyl)imidazole-4-carboxamido]succinate <-> 5-Amino-1-(5-Phospho-D-ribosyl)imidazole-4-carboxamide + Fumarate  (cytoplasm)
   Genes: 478749.5.peg.890
   MetaNetX MNXR95494

3. Phosphoribosylaminoimidazolecarboxamide Formyltransferase, EC 2.1.2.3
   10-Formyltetrahydrofolate + 5-Amino-1-(5-Phospho-D-ribosyl)imidazole-4-carboxamide <-> 5-Formamido-1-(5-phospho-D-ribosyl)imidazole-4-carboxamide + 5,6,7,8-Tetrahydrofolate  (cytoplasm)
   Genes: 478749.5.1078_12.peg
   Rhea 22195; KEGG R04560; MetaNetX MNXR95639

4. IMP Cyclohydrolase, EC 2.1.2.3, 3.5.4.10
   H2O + IMP <-> 5-Formamido-1-(5-phospho-D-ribosyl)imidazole-4-carboxamide  (cytoplasm)
   Genes: 478749.5.1077.peg
   Rhea 18448; KEGG R01127; MetaNetX MNXR100783

5. Glutamine Phosphoribosyldiphosphate Amidotransferase, EC 2.4.2.14
   L-glutamine + H2O + 5-Phospho-alpha-D-ribose 1-diphosphate -> L-glutamate + Diphosphate + 5-Phospho-beta-D-ribosylamine  (cytoplasm)
   Genes: 478749.5.429.peg or 478749.5.889.peg
   Rhea 14908; KEGG R01072; MetaNetX MNXR100287

6. phosphoribosylglycinamide synthetase, EC 6.3.4.13
   ATP + Glycine + 5-Phospho-beta-D-ribosylamine -> ADP + N1-(5-Phospho-D-ribosyl)glycinamide + H+ + phosphate  (cytoplasm)
   Genes: 478749.5.2675.peg
   MetaNetX MNXR69784

7. phosphoribosylglycinamide formyltransferase, irreversible, EC 2.1.2.2
   10-Formyltetrahydrofolate + N1-(5-Phospho-D-ribosyl)glycinamide -> N2-Formyl-N1-(5-phospho-D-ribosyl)glycinamide + H+ + 5,6,7,8-Tetrahydrofolate  (cytoplasm)
   Genes: 478749.5.2674_3.peg
   MetaNetX MNXR2551

8. Phosphoribosylformylglycinamidine Synthase, EC 6.3.5.3
   ATP + N2-Formyl-N1-(5-phospho-D-ribosyl)glycinamide + L-glutamine + H2O -> ADP + 2-(Formamido)-N1-(5-phospho-D-ribosyl)acetamidine + L-glutamate + H+ + phosphate  (cytoplasm)
   Genes: 478749.5.233_5_6.peg or 478749.5.233_5_6.peg
   MetaNetX MNXR103165

9. phosphoribosylaminoimidazole synthase, EC 6.3.3.1
   ATP + 2-(Formamido)-N1-(5-phospho-D-ribosyl)acetamidine -> ADP + 5-amino-1-(5-phospho-D-ribosyl)imidazole + 2 H+ + phosphate  (cytoplasm)
   Genes: 478749.5.2673_8.peg
   MetaNetX MNXR103157

10. Phosphoribosylaminoimidazole carboxylase, EC 4.1.1.21
   5-amino-1-(5-phospho-D-ribosyl)imidazole + ATP + Bicarbonate -> 5-amino-1-(5-phospho-D-ribosyl)imidazole-4-carboxylate + ADP + H+ + phosphate  (cytoplasm)
   Genes: 478749.5.2672_9.peg
   MetaNetX MNXR79878

11. phosphoribosylaminoimidazolesuccinocarboxamide synthase, EC 6.3.2.6
   5-amino-1-(5-phospho-D-ribosyl)imidazole-4-carboxylate + L-aspartate + ATP -> (S)-2-[5-Amino-1-(5-phospho-D-ribosyl)imidazole-4-carboxamido]succinate + ADP + H+ + phosphate  (cytoplasm)
   Genes: 478749.5.1631_10.peg
   MetaNetX MNXR103158

Subsystem: Purine synthesis